Organism: Mus musculus (translated from human by orthology)
Evidence: text mining, prediction, high-throughput screens or automatic expansion of pathway diagrams; not curated as such by hand

Text-mined or predicted regulation:
- Transcription factors without a cited paper, each regulates transcription of [this gene product]: Gata2 [PAZAR, DoRothEA confidence D]

Target: Awat2
Identifier: Q6E1M8
Protein name: Acyl-CoA wax alcohol acyltransferase 2